FAD biosynthesis in Streptomyces roseirectus

Class: Cofactor biosynthesis. Proteins placed by automatic annotation (unreviewed entries).

Sub-pathway: FAD from FMN
Step 1 of 1: FAD synthase (EC 2.7.7.2); riboflavin kinase (EC 2.7.1.26). Genes: IAG44_10590 (A0A7H0IAN3)
  FMN + ATP + H(+) = FAD + diphosphate [RHEA:17237]
  riboflavin + ATP = FMN + ADP + H(+) [RHEA:14357]
